Pathway: Methane metabolism - Kaistella daneshvariae
KEGG pathway kda00680
Organism: Kaistella daneshvariae (Prokaryotes > Bacteria > Bacteroidota > Kaistella)
Projected from a reference pathway through KEGG orthologs, so not all of it need apply to this organism.
Only part of this genome's gene assignments is listed here.
Class: Metabolism > Energy metabolism

Methane is metabolized principally by methanotrophs and methanogens in the global carbon cycle. Methanotrophs consume methane as the only source of carbon, while methanogens produce methane as a metabolic byproduct. Methylotrophs, which are microorganisms that can obtain energy for growth by oxidizing one-carbon compounds, such as methanol and methane, are situated between methanotrophs and methanogens. Methanogens can obtain energy for growth by converting a limited number of substrates to methane under anaerobic conditions. Three types of methanogenic pathways are known: CO2 to methane, methanol to methane, and acetate to methane. Methanogens use 2-mercaptoethanesulfonate (CoM; coenzyme M) as the terminal methyl carrier in methanogenesis and have four enzymes for CoM biosynthesis. Coenzyme B-Coenzyme M heterodisulfide reductase (Hdr), requiring for the final reaction steps of methanogenic pathway, is divided into two types: cytoplasmic HdrABC in most methanogens and membrane-bound HdrED in Methanosarcina species. In methanotrophs and methyltrophs methane is oxidized to form formaldehyde, which is at the diverging point for further oxidation to CO2 for energy source and assimilation for biosynthesis. There are three pathways that convert formaldehyde to C2 or C3 compounds: serine pathway, ribulose monophosphate pathway, and xylulose monophosphate pathway. The first two pathways are found in prokaryotes and the third is found in yeast. As a special case of methylotrophs, various amines can be used as carbon sources in trimethylamine metabolism.

## Serine biosynthesis, glycerate-3P => serine (module M00020, partly present)
(1) 3-Phospho-D-glycerate => 3-Phosphonooxypyruvate. 3-Phospho-D-glycerate + NAD+ <=> 3-Phosphonooxypyruvate + NADH + H+ (R01513, EC 1.1.1.95). Catalysed by D-3-phosphoglycerate dehydrogenase / 2-oxoglutarate reductase: EIB71_05500, EIB71_09030.
(2) 3-Phosphonooxypyruvate => O-Phospho-L-serine. O-Phospho-L-serine + 2-Oxoglutarate <=> 3-Phosphonooxypyruvate + L-Glutamate (R04173, EC 2.6.1.52). Catalysed by phosphoserine aminotransferase: serC (EIB71_09035).
(3) O-Phospho-L-serine => L-Serine. Reaction R00582.

## Formaldehyde assimilation, xylulose monophosphate pathway (module M00344, partly present)
(1) Formaldehyde => Glycerone. Reaction R01440.
(2) Glycerone => Glycerone phosphate. Reaction R01011.
(3) Glycerone phosphate <=> D-Fructose 1,6-bisphosphate. D-Fructose 1,6-bisphosphate <=> Glycerone phosphate + D-Glyceraldehyde 3-phosphate (R01068, EC 4.1.2.13). Catalysed by fructose-bisphosphate aldolase, class II: EIB71_04130.
(4) D-Fructose 1,6-bisphosphate => D-Fructose 6-phosphate. D-Fructose 1,6-bisphosphate + H2O <=> D-Fructose 6-phosphate + Orthophosphate (R00762, EC 3.1.3.11). Catalysed by fructose-1,6-bisphosphatase I: EIB71_02145.

## Further reactions
* Glycine => L-Serine. 5,10-Methylenetetrahydrofolate + Glycine + H2O <=> Tetrahydrofolate + L-Serine (R00945, EC 2.1.2.1). Catalysed by glycine hydroxymethyltransferase: EIB71_02655.
* 2-Phospho-D-glycerate <=> Phosphoenolpyruvate. 2-Phospho-D-glycerate <=> Phosphoenolpyruvate + H2O (R00658, EC 4.2.1.11). Catalysed by enolase 1/2/3: EIB71_06400.
* Phosphoenolpyruvate => Oxaloacetate. Orthophosphate + Oxaloacetate <=> H2O + Phosphoenolpyruvate + CO2 (R00345, EC 4.1.1.31). Catalysed by phosphoenolpyruvate carboxylase: EIB71_00915.
* Oxaloacetate => (S)-Malate. (S)-Malate + NAD+ <=> Oxaloacetate + NADH + H+ (R00342, EC 1.1.1.37). Catalysed by malate dehydrogenase: EIB71_07300.
* Coenzyme M 7-mercaptoheptanoylthreonine-phosphate heterodisulfide => Coenzyme B + Coenzyme M. Coenzyme M 7-mercaptoheptanoylthreonine-phosphate heterodisulfide + Dihydromethanophenazine <=> Coenzyme B + Coenzyme M + Methanophenazine (R04540, EC 1.8.98.1). Catalysed by heterodisulfide reductase subunit D: EIB71_05390.
* Acetate <=> Acetyl-CoA. ATP + Acetate + CoA <=> AMP + Diphosphate + Acetyl-CoA (R00235, EC 6.2.1.1). Catalysed by acetyl-CoA synthetase: acs (EIB71_08865).
* (2R)-3-Sulfolactate => 3-Sulfopyruvate. (2R)-3-Sulfolactate + NAD+ <=> 3-Sulfopyruvate + NADH + H+ (R07136, EC 1.1.1.37). Catalysed by malate dehydrogenase: EIB71_07300.
* D-Fructose 6-phosphate => D-Fructose 1,6-bisphosphate. ATP + D-Fructose 6-phosphate <=> ADP + D-Fructose 1,6-bisphosphate (R00756, EC 2.7.1.11). Catalysed by 6-phosphofructokinase 1: pfkA (EIB71_08130).
* L-Serine => 5,10-Methylenetetrahydromethanopterin. L-Serine + 5,6,7,8-Tetrahydromethanopterin <=> 5,10-Methylenetetrahydromethanopterin + Glycine + H2O (R09099, EC 2.1.2.1). Catalysed by glycine hydroxymethyltransferase: EIB71_02655.
* 2-Phospho-D-glycerate <=> 3-Phospho-D-glycerate (R01518, EC 5.4.2.12). Catalysed by 2,3-bisphosphoglycerate-independent phosphoglycerate mutase: EIB71_10240.
